DNA damage response > homologous recombination repair (HR) > BRCC DNA-damage response complex > component RAD51
Glycine max, MapMan bin assignment (PLAZA 5.0)

Identifier: 14.3.2.4
Parent bin: DNA damage response > homologous recombination repair (HR) > BRCC DNA-damage response complex

Genes assigned to this bin (2):
- LOC100812213 (DNA repair protein RAD51 homolog 1)
- LOC100820307 (DNA repair protein RAD51 homolog A)
